UDP-N-acetyl-alpha-D-glucosamine biosynthesis in Rhizopus delemar RA 99-880

Class: Nucleotide-sugar biosynthesis. Proteins placed by automatic annotation (unreviewed entries).

Sub-pathway: N-acetyl-alpha-D-glucosamine 1-phosphate from alpha-D-glucosamine 6-phosphate (route I)
Step 1 of 2: glucosamine-phosphate N-acetyltransferase (EC 2.3.1.4). Genes: RO3G_02588 (I1BNV4), RO3G_16355 (I1CT64)
  D-glucosamine 6-phosphate + acetyl-CoA = N-acetyl-D-glucosamine 6-phosphate + CoA + H(+) [RHEA:10292]
Step 2 of 2: phosphoacetylglucosamine mutase (EC 5.4.2.3). Genes: RO3G_02795 (I1BPG1)
  N-acetyl-alpha-D-glucosamine 1-phosphate = N-acetyl-D-glucosamine 6-phosphate [RHEA:23804]

Sub-pathway: alpha-D-glucosamine 6-phosphate from D-fructose 6-phosphate
Step 1 of 1: glutamine--fructose-6-phosphate transaminase (isomerizing) (EC 2.6.1.16). Genes: RO3G_04247 (I1BTL2), RO3G_14807 (I1CNR6)
  D-fructose 6-phosphate + L-glutamine = D-glucosamine 6-phosphate + L-glutamate [RHEA:13237]

Not placed at a step:
Other members. Genes: RO3G_11041 (I1CD00), RO3G_16033 (I1CS92)
